Organism: Sphaerimonospora thailandensis. Proteins placed by automatic annotation (unreviewed entries).

Sub-pathway: menaquinol from 1,4-dihydroxy-2-naphthoate
Step 1 of 2: 1,4-dihydroxy-2-naphthoate polyprenyltransferase (EC 2.5.1.74). Genes: menA (Mth01_09840, A0A8J3VYA3)
  an all-trans-polyprenyl diphosphate + 1,4-dihydroxy-2-naphthoate + H(+) = a 2-demethylmenaquinol + CO2 + diphosphate [RHEA:26478]
Step 2 of 2: demethylmenaquinone methyltransferase (EC 2.1.1.163). Genes: menG (Mth01_13760, A0A8J3VYL4)
  a 2-demethylmenaquinol + S-adenosyl-L-methionine = a menaquinol + S-adenosyl-L-homocysteine + H(+) [RHEA:42640]

Not placed at a step:
Member: 2-succinyl-5-enolpyruvyl-6-hydroxy-3-cyclohexene-1-carboxylic-acid synthase (EC 2.2.1.9). Genes: menD (Mth01_07970, A0A8J3R6V2)
  isochorismate + 2-oxoglutarate + H(+) = 5-enolpyruvoyl-6-hydroxy-2-succinyl-cyclohex-3-ene-1-carboxylate + CO2 [RHEA:25593]
Member: 1,4-dihydroxy-2-naphthoyl-CoA synthase (EC 4.1.3.36). Genes: menB (Mth01_07960, A0A8J3R4W3)
  2-succinylbenzoyl-CoA + H(+) = 1,4-dihydroxy-2-naphthoyl-CoA + H2O [RHEA:26562]
Other members. Genes: menC_1 (Mth01_02790, A0A8J3VXL4)

Pathway: menaquinone biosynthesis (quinol/quinone metabolism) in Sphaerimonospora thailandensis.
